Clusters of the STRING functional association network
Organism: Callithrix jacchus
Each line gives the genes, then the name.

ZSCAN22, MKNK2, ZSCAN29, ZNF444, ZNF232, ZNF213, SRPK2, ZNF485, ZBED9, ZSCAN23, PGBD1, ZKSCAN8, ZNF174, ZNF397, ZNF24, ZNF446, ZFP41, ENSCJAP00000054677, ZKSCAN4, SCAND1, ENSCJAP00000069382, ENSCJAP00000072053, ZKSCAN3 -> Leucine rich region, and Nuclear speck organization
ZSCAN22, ZSCAN29, ZNF444, ZNF232, ZNF213, ZBED9, ZSCAN23, ZKSCAN8, ZNF174, ZNF397, ZNF24, ZNF446, ZKSCAN4, SCAND1, ENSCJAP00000069382, ENSCJAP00000072053, ZKSCAN3 -> Leucine rich region
ZSCAN22, ZNF444, ZNF232, ZSCAN23, ZKSCAN8, ZNF174, ZNF397, ZNF24, ZNF446, ZKSCAN4, SCAND1, ZKSCAN3 -> Leucine rich region
ZNF232, ZNF174, ZNF397, ZNF24, ZNF446, ZKSCAN4, SCAND1 -> Leucine rich region
ZSCAN29, ZNF213, ZBED9, ENSCJAP00000069382, ENSCJAP00000072053 -> Mixed, incl. Myb/SANT-like DNA-binding domain, and Integrase, catalytic core
ZNF35, USF1, TFAP4, ZNF143, USF2 -> Regulation of transcription from RNA polymerase II promoter by glucose, and Positive regulation of snRNA transcription by RNA polymerase II
TRIM28, ZNF260, ZNF670, TRIM33, TRIM24, ZNF770, ZNF501, SMARCAD1, ZNF324, ZNF333, CBX1, ZNF878, ZNF354B, ZNF25, ZNF660, RBAK, ENSCJAP00000068588, ZNF84, ZNF26, ZKSCAN7, ZNF287 -> Mostly uncharacterized, incl. B-Box C-terminal domain, and Estrogen response element binding
TRIM28, ZNF670, TRIM33, TRIM24, ZNF770, ZNF501, SMARCAD1, ZNF324, CBX1, ZNF878, ZNF354B, ZNF25, RBAK, ENSCJAP00000068588, ZNF287 -> Mixed, incl. B-Box C-terminal domain, and Estrogen response element binding
TRIM28, TRIM33, TRIM24, ZNF770, ZNF501, SMARCAD1, ZNF324, CBX1, RBAK, ENSCJAP00000068588 -> Mixed, incl. Estrogen response element binding, and B-Box C-terminal domain
TRIM28, TRIM33, TRIM24, SMARCAD1, ENSCJAP00000068588 -> Estrogen response element binding, and Krueppel-associated box domain binding
ZNF566, ZNF605, ZNF234, ZNF226, ZNF568, ZNF829, ZNF570, ZFP30, ZNF583, ZNF345, ZFP82 -> PR domain zinc finger protein 1, and KRAB domain superfamily
ZNF568, ZNF829, ZNF570, ZNF583, ZNF345, ZFP82 -> Mixed, incl. PR domain zinc finger protein 1, and Regulation of transcription by RNA polymerase III
ZNF566, ZNF605, ZNF234, ZNF226, ZFP30 -> KRAB domain superfamily
ZIK1, ZNF627, ZNF569, ZNF256, ZNF134 -> KRAB domain superfamily
ZNF211, ZNF416, WDR88, ZNF577, WDR83, F7BT73_CALJA, USB1, ZNF45, ZNF75D, GNB1L, ZNF79, C2orf42, ZNF227, WDR86, TEPP, ZNF155, ZNF181, ZNF17, ZNF786, JAGN1, ZNF223, ZNF484, ENSCJAP00000074010, ZNF510 -> Inflammatory response to wounding, and KRAB domain superfamily
WDR88, ZNF577, WDR83, USB1, GNB1L, WDR86, TEPP, ZNF155, ZNF786, JAGN1, ZNF223, ENSCJAP00000074010 -> Mixed, incl. Inflammatory response to wounding, and U6 snRNA 3-end processing
WDR88, GNB1L, WDR86, JAGN1, ENSCJAP00000074010 -> Mixed, incl. Granulocyte colony-stimulating factor signaling pathway, and Pyrrolo-quinoline quinone beta-propeller repeat
ZNF211, ZNF416, F7BT73_CALJA, ZNF45, ZNF75D, ZNF79, C2orf42, ZNF227, ZNF181, ZNF17, ZNF484, ZNF510 -> KRAB domain superfamily
ZNF211, ZNF416, ZNF45, ZNF227, ZNF17 -> KRAB domain superfamily
F7BT73_CALJA, ZNF75D, ZNF181, ZNF484, ZNF510 -> SCAN domain superfamily, and KRAB domain superfamily
ZFP92, ENSCJAP00000062576, ZNF749, ENSCJAP00000070315, ZNF554 -> Zinc finger
ENSCJAP00000003087, VRK2, TMPO, ZNF133, DZANK1, RBBP9, LMNA, SYNE3, OVOL3, SYNE4, GMEB1, GPATCH8, EMD, ANKLE2, AIRE, F7IDT1_CALJA, LEMD3, ZNF23, ZNF19, SREK1IP1, SFXN3, RBM20, LMNB1, SYNE2, NRM, VRK1, BANF2, RBM39, ENSCJAP00000052922, SDHAF1, SUN1, SYNE1, DCAF16, FAM184B, DDA1, LMNTD1, DCAF15, BANF1, ALMS1, C6orf136, CREG2, SUN2, ENSCJAP00000069470, ENSCJAP00000069476, ENSCJAP00000075603, BANF1-2, ZNF572 -> Mixed, incl. Initiation of Nuclear Envelope (NE) Reformation, and Nuclear membrane protein complex
ENSCJAP00000003087, VRK2, TMPO, ZNF133, DZANK1, RBBP9, LMNA, SYNE3, OVOL3, SYNE4, GPATCH8, EMD, ANKLE2, RBM20, LMNB1, SYNE2, NRM, VRK1, BANF2, RBM39, ENSCJAP00000052922, SDHAF1, SUN1, SYNE1, DCAF16, FAM184B, DDA1, LMNTD1, DCAF15, BANF1, C6orf136, SUN2, ENSCJAP00000069470, ENSCJAP00000069476, ENSCJAP00000075603, BANF1-2 -> Mixed, incl. Initiation of Nuclear Envelope (NE) Reformation, and Nuclear membrane protein complex
ENSCJAP00000003087, VRK2, TMPO, ZNF133, DZANK1, RBBP9, LMNA, SYNE3, OVOL3, SYNE4, EMD, ANKLE2, RBM20, LMNB1, SYNE2, VRK1, BANF2, ENSCJAP00000052922, SDHAF1, SUN1, SYNE1, LMNTD1, BANF1, SUN2, ENSCJAP00000069470, ENSCJAP00000069476, ENSCJAP00000075603, BANF1-2 -> Initiation of Nuclear Envelope (NE) Reformation, and Cytoskeleton-nuclear membrane anchor activity
ENSCJAP00000003087, VRK2, TMPO, LMNA, SYNE3, SYNE4, EMD, ANKLE2, LMNB1, SYNE2, VRK1, ENSCJAP00000052922, SUN1, SYNE1, LMNTD1, BANF1, SUN2, ENSCJAP00000069470, ENSCJAP00000075603, BANF1-2 -> Initiation of Nuclear Envelope (NE) Reformation, and Cytoskeleton-nuclear membrane anchor activity
ENSCJAP00000003087, VRK2, TMPO, ANKLE2, VRK1, ENSCJAP00000052922, LMNTD1, BANF1, ENSCJAP00000069470, ENSCJAP00000075603, BANF1-2 -> Mixed, incl. LEM domain binding, and Histone H3-T3 phosphorylation
ENSCJAP00000003087, TMPO, ANKLE2, VRK1, BANF1 -> LEM domain binding, and Caulimovirus viroplasmin
LMNA, EMD, LMNB1, SYNE2, SUN1, SYNE1, SUN2 -> Cytoskeleton-nuclear membrane anchor activity, and Lamin Tail Domain
ZNF133, DZANK1, RBBP9, OVOL3, BANF2, SDHAF1 -> Mixed, incl. Ovo-like, and Barrier to autointegration factor
GPATCH8, RBM39, DCAF16, FAM184B, DDA1, DCAF15 -> Mixed, incl. Splicing factor, RBM39-like, and Protein FAM184A/B, N-terminal
GMEB1, AIRE, F7IDT1_CALJA, LEMD3, ZNF23, ZNF19, ALMS1 -> Mixed, incl. SAND domain, and ALMS motif
ZNF112, ZNF235, ZNF607, ZFP62, PRR20G -> Proline-rich protein family 20, and KRAB domain superfamily
ZNF273, F7INN3_CALJA, ENSCJAP00000067568, ENSCJAP00000069136, ENSCJAP00000069375 -> Negative regulation of interleukin-1-mediated signaling pathway, and KRAB domain superfamily
PIH1D1, ZNHIT3, URI1, TTI2, GPN1, GPN3, GPN2, TELO2, TANGO6, UXT, SLC7A6OS, NUFIP1, RPAP1, PDRG1, TTI1, RUVBL2, SSX4B, ENSCJAP00000055918, SMIM27, WDR92, RPAP3, ENSCJAP00000062936, ENSCJAP00000063124, ZNHIT6, ENSCJAP00000070631, ENSCJAP00000073270 -> Mixed, incl. RPAP3/R2TP/prefoldin-like complex, and TTT complex
PIH1D1, ZNHIT3, URI1, TTI2, GPN1, GPN3, GPN2, TELO2, TANGO6, UXT, SLC7A6OS, NUFIP1, RPAP1, PDRG1, TTI1, RUVBL2, SSX4B, WDR92, RPAP3, ZNHIT6 -> Mixed, incl. RPAP3/R2TP/prefoldin-like complex, and TTT complex
PIH1D1, URI1, TTI2, TELO2, UXT, PDRG1, TTI1, RUVBL2, SSX4B, WDR92, RPAP3 -> TTT complex, and RPAP3/R2TP/prefoldin-like complex
PIH1D1, URI1, RUVBL2, WDR92, RPAP3 -> R2TP complex, and RPAP3/R2TP/prefoldin-like complex
GPN1, GPN3, GPN2, TANGO6, SLC7A6OS, RPAP1 -> GPN-loop GTPase, and rRNA (adenine-N6-)-methyltransferase activity
ENSCJAP00000055918, SMIM27, ENSCJAP00000062936, ENSCJAP00000070631, ENSCJAP00000073270 -> RPAP3/R2TP/prefoldin-like complex
F6ZG53_CALJA, PARP8, PGAM1, PGAM2, F7EMI9_CALJA, GAPDHS, BPGM, PKM, MYCBPAP, ENO4, F7H580_CALJA, F7I6Z7_CALJA, PGK2, F7DU78_CALJA, F7CTU4_CALJA, PGK1, F7E4X3_CALJA, ENSCJAP00000053284, ENSCJAP00000055536, ENSCJAP00000055722, PGAM4, LOC118146229, ENSCJAP00000060567, PFKP, ENSCJAP00000063176, ENSCJAP00000064616, ENSCJAP00000064907, LOC100404323, ENSCJAP00000066250, ENSCJAP00000066578, ENSCJAP00000068371, TPI1, ENSCJAP00000069501, ENSCJAP00000070852, ENSCJAP00000071063, ENSCJAP00000071181, ENSCJAP00000071291, ENSCJAP00000073434, ENSCJAP00000074338, ENSCJAP00000077442, ENSCJAP00000077733 -> Glycolytic process
